RNA polymerase in Halorarius litoreus BND22

Genome GCF_024362405.1 (Euryarchaeota); 10 of 16 orthologous groups present.

- RpoA, DNA-directed RNA polymerase, alpha subunit/40 kD subunit (COG0202): NL126_RS15585 (WP_255195803.1, 248 aa)
- RpoB, DNA-directed RNA polymerase, beta subunit/140 kD subunit (COG0085): NL126_RS09165 (WP_255198619.1, 608 aa), NL126_RS09170 (WP_255198620.1, 520 aa)
- RpoC, DNA-directed RNA polymerase, beta' subunit/160 kD subunit (COG0086): NL126_RS09155 (WP_255198617.1, 415 aa), NL126_RS09160 (WP_255198618.1, 990 aa)
- RpoF, DNA-directed RNA polymerase, subunit F (COG1460): NL126_RS15815 (WP_255195848.1, 118 aa)
- RpoZ, DNA-directed RNA polymerase, subunit K/omega (COG1758): NL126_RS15615 (WP_255195808.1, 58 aa)
- RPB5, DNA-directed RNA polymerase, subunit H, RpoH/RPB5 (COG2012): NL126_RS09175 (WP_255198621.1, 75 aa)
- RPB7, DNA-directed RNA polymerase, subunit E'/Rpb7 (COG1095): NL126_RS11705 (WP_255195056.1, 188 aa)
- RPB9, DNA-directed RNA polymerase, subunit M/Transcription elongation factor TFIIS (COG1594): NL126_RS00975 (WP_255197031.1, 105 aa), NL126_RS00980 (WP_255197032.1, 109 aa), NL126_RS13225 (WP_255195349.1, 107 aa)
- RPB11, DNA-directed RNA polymerase, subunit L/RPAC2 (COG1761): NL126_RS18095 (WP_255196282.1, 94 aa)
- RPC10, DNA-directed RNA polymerase, subunit RPC12/RpoP, contains C4-type Zn-finger (COG1996): NL126_RS02470 (WP_255197322.1, 44 aa)
Not found in this genome: RpoD (COG0568), RpoE (COG1595), RpoE (COG3343), RpoEps (COG5503), RpoN (COG1508), FliA (COG1191)
